L-serine biosynthesis in Arenicella xantha

Class: Amino-acid biosynthesis. Proteins placed by automatic annotation (unreviewed entries).

Sub-pathway: L-serine from 3-phospho-D-glycerate
Step 1 of 3: phosphoglycerate dehydrogenase (EC 1.1.1.95); 2-oxoglutarate reductase (EC 1.1.1.399). Genes: DFR28_102910 (A0A395JS08)
  (2R)-3-phosphoglycerate + NAD(+) = 3-phosphooxypyruvate + NADH + H(+) [RHEA:12641]
  (R)-2-hydroxyglutarate + NAD(+) = 2-oxoglutarate + NADH + H(+) [RHEA:49612]
Step 2 of 3: phosphoserine transaminase (EC 2.6.1.52). Genes: serC (DFR28_102911, A0A395JL96)
  O-phospho-L-serine + 2-oxoglutarate = 3-phosphooxypyruvate + L-glutamate [RHEA:14329]
  4-(phosphooxy)-L-threonine + 2-oxoglutarate = (R)-3-hydroxy-2-oxo-4-phosphooxybutanoate + L-glutamate [RHEA:16573]
Step 3 of 3: phosphoserine phosphatase (EC 3.1.3.3). Genes: DFR28_104130 (A0A395JJY1)
  O-phospho-L-serine + H2O = L-serine + phosphate [RHEA:21208]
  O-phospho-D-serine + H2O = D-serine + phosphate [RHEA:24873]
